RNA processing > RNA 3'-end processing > mRNA polyadenylation > Cleavage Factor II (CF-IIm) complex > component Clp1
Triticum turgidum, MapMan bin assignment (PLAZA 5.0)

Identifier: 16.3.1.5.1
Parent bin: RNA processing > RNA 3'-end processing > mRNA polyadenylation > Cleavage Factor II (CF-IIm) complex

Genes assigned to this bin (2):
- TRITD6Av1G084390
- TRITD6Bv1G089070
